Propanoyl-CoA degradation in Sinorhizobium fredii NGR234

Class: Metabolic intermediate metabolism. Proteins placed by automatic annotation (unreviewed entries).

Sub-pathway: succinyl-CoA from propanoyl-CoA
Step 1 of 3: propionyl-CoA carboxylase (EC 6.4.1.3). Genes: pccA (NGR_b20910, C3KMA1)
  propanoyl-CoA + hydrogencarbonate + ATP = (S)-methylmalonyl-CoA + ADP + phosphate + H(+) [RHEA:23720]
